MapMan bin: Photosynthesis > photorespiration > glycerate:glycolate transporter
Species: Punica granatum
Database: MapMan bin assignment (PLAZA 5.0)
Identifier: 1.3.8
Parent bin: Photosynthesis > photorespiration

Genes assigned to this bin (2):
- PGR042G0860
- PGR044G1750
